Chromatin organisation > post-translational histone modification > histone lysine methylation > histone methylation reader activities > histone H3K36 methylation reader (EML)
Oryza sativa Kitaake, MapMan bin assignment (PLAZA 5.0)

Identifier: 12.3.3.9.2
Parent bin: Chromatin organisation > post-translational histone modification > histone lysine methylation > histone methylation reader activities

Genes assigned to this bin (4):
OsKitaake08g115200, OsKitaake09g032700, OsKitaake04g294000, OsKitaake08g208400
